Organism: Gossypium hirsutum
Source: MapMan bin assignment (PLAZA 5.0)

Component CcmH (4):
Gohir.A05G132200, Gohir.A10G081800, Gohir.D05G131700, Gohir.D10G069650

MapMan bin: Cellular respiration > oxidative phosphorylation > cytochrome c > CCM cytochrome c maturation system (system I) > apocytochrome-heme assembly complex
Identifier: 2.4.4.2.3
Parent bin: Cellular respiration > oxidative phosphorylation > cytochrome c > CCM cytochrome c maturation system (system I)
Child terms with annotated genes: Cellular respiration > oxidative phosphorylation > cytochrome c > CCM cytochrome c maturation system (system I) > apocytochrome-heme assembly complex > component CcmH (4)
